A KEGG organism pathway
Organism: Thermoanaerobacter wiegelii (Prokaryotes > Bacteria > Clostridia > Thermoanaerobacter)
The steps and any description are KEGG's general ones. This genome's genes are matched to them by orthology.

Reactions:
- NADP+ => NADPH. Isocitrate + NADP+ <=> 2-Oxoglutarate + CO2 + NADPH + H+ (R00267, EC 1.1.1.42). Catalysed by isocitrate dehydrogenase: Thewi_0462.
- NADP+ => NADPH. 6-Phospho-D-gluconate + NADP+ <=> D-Ribulose 5-phosphate + CO2 + NADPH + H+ (R01528, EC 1.1.1.44). Catalysed by 6-phosphogluconate dehydrogenase: Thewi_1098, Thewi_1913.
- NADP+ => NADPH. beta-D-Glucose 6-phosphate + NADP+ <=> D-Glucono-1,5-lactone 6-phosphate + NADPH + H+ (R02736, EC 1.1.1.363, 1.1.1.49). Catalysed by glucose-6-phosphate 1-dehydrogenase: Thewi_1099.
- Putrescine => Spermidine. S-Adenosylmethioninamine + Putrescine <=> 5'-Methylthioadenosine + Spermidine (R01920, EC 2.5.1.16). Catalysed by spermidine synthase: Thewi_1288.
- Cadaverine => Aminopropylcadaverine. S-Adenosylmethioninamine + Cadaverine <=> 5'-Methylthioadenosine + Aminopropylcadaverine (R08359, EC 2.5.1.16). Catalysed by spermidine synthase: Thewi_1288.

Compounds on the reference map, across all species:
NADPH; NADP+; Acetyl-CoA; L-Glutamate; Glycine; Glutathione; Ascorbate; L-Ornithine; L-Cysteine; Glutathione disulfide; Putrescine; L-Amino acid; Spermidine; gamma-L-Glutamyl-L-cysteine; Spermine; RX; Cys-Gly; Cadaverine; 5-Oxoproline; Trypanothione; R-S-Glutathione; Trypanothione disulfide; Bis-gamma-glutamylcystine; (5-L-Glutamyl)-L-amino acid; Dehydroascorbate; S-Substituted L-cysteine; S-Substituted N-acetyl-L-cysteine; R-S-Cysteinylglycine; Glutathionylspermidine; Glutathionylspermine; Bis(glutathionyl)spermine; Bis(glutathionyl)spermine disulfide; Aminopropylcadaverine; Glutathionylaminopropylcadaverine; Homotrypanothione; Homotrypanothione disulfide; Tryparedoxin; Tryparedoxin disulfide

This pathway is Glutathione metabolism - Thermoanaerobacter wiegelii.
KEGG pathway twi00480
Class: Metabolism > Metabolism of other amino acids

Related pathways:
- Arginine biosynthesis; Alanine, aspartate and glutamate metabolism; Cysteine and methionine metabolism; Taurine and hypotaurine metabolism; Cyanoamino acid metabolism
